Bacterial secretion system - Mycolicibacterium boenickei
KEGG pathway mbok03070
Organism: Mycolicibacterium boenickei (Prokaryotes > Bacteria > Actinomycetota > Mycolicibacterium)
The steps and any description are KEGG's general ones. This genome's genes are matched to them by orthology.
Class: Environmental Information Processing > Membrane transport

Gram-negative bacteria secrete a wide range of proteins whose functions include biogenesis of organelles, such as pilli and flagella, nutrient acquisition, virulence, and efflux of drugs and other toxins. Six distinct secretion systems have been shown to mediate protein export through the inner and outer membranes of Gram-negative bacteria. These pathways are highly conserved throughout the Gram-negative bacterial species. In Gram-positive bacteria, secreted proteins are commonly translocated across the single membrane by the Sec pathway or the two-arginine (Tat) pathway.

Genes:
- MBOE_46890: hypothetical protein [K03072]
- MBOE_46940: hypothetical protein [K03072]
- secF (MBOE_46930): protein-export membrane protein SecF [K03074]
- secE (MBOE_62950): protein translocase subunit SecE [K03073]
- secG (MBOE_45500): putative protein-export membrane protein SecG [K03075]
- secY (MBOE_61610): protein translocase subunit SecY [K03076]
- yajC (MBOE_46950): preprotein translocase subunit YajC [K03210]
- MBOE_12240: membrane protein insertase YidC [K03217]
- secA2 (MBOE_40380): protein translocase subunit SecA 2 [K03070; EC 7.4.2.8]
- secA1 (MBOE_55710): protein translocase subunit SecA 1 [K03070; EC 7.4.2.8]
- ftsY (MBOE_51150): signal recognition particle receptor FtsY [K03110]
- ffh (MBOE_51110): signal recognition particle protein [K03106; EC 3.6.5.4]
- tatA (MBOE_38270): Sec-independent protein translocase protein TatA [K03116]
- tatB (MBOE_28870): sec-independent protein translocase protein TatB [K03117]
- tatC (MBOE_38280): Sec-independent protein translocase protein TatC [K03118]
